Coenzyme A biosynthesis in Massilia eurypsychrophila

Class: Cofactor biosynthesis. Proteins placed by automatic annotation (unreviewed entries).

Sub-pathway: CoA from (R)-pantothenate
Step 1 of 5: pantothenate kinase (EC 2.7.1.33). Genes: coaX (CR105_09970, A0A2G8THQ6)
  (R)-pantothenate + ATP = (R)-4'-phosphopantothenate + ADP + H(+) [RHEA:16373]
Step 3 of 5: phosphopantothenoylcysteine decarboxylase (EC 4.1.1.36); phosphopantothenate--cysteine ligase (CTP) (EC 6.3.2.5). Genes: coaBC (CR105_22560, A0A2G8T9S0)
  N-[(R)-4-phosphopantothenoyl]-L-cysteine + H(+) = (R)-4'-phosphopantetheine + CO2 [RHEA:16793]
  (R)-4'-phosphopantothenate + L-cysteine + CTP = N-[(R)-4-phosphopantothenoyl]-L-cysteine + CMP + diphosphate + H(+) [RHEA:19397]
Step 4 of 5: pantetheine-phosphate adenylyltransferase (EC 2.7.7.3). Genes: coaD (CR105_01475, A0A2G8TLB6)
  (R)-4'-phosphopantetheine + ATP + H(+) = 3'-dephospho-CoA + diphosphate [RHEA:19801]
Step 5 of 5: dephospho-CoA kinase (EC 2.7.1.24). Genes: coaE (CR105_08965, A0A2G8TGY0)
  3'-dephospho-CoA + ATP = ADP + CoA + H(+) [RHEA:18245]
